Nicotinate and nicotinamide metabolism - Bombyx mori (domestic silkworm)
KEGG pathway bmor00760
Organism: Bombyx mori (domestic silkworm) (Eukaryotes > Animals > Insects > Lepidoptera)
The steps and any description are KEGG's general ones. This genome's genes are matched to them by orthology.
Class: Metabolism > Metabolism of cofactors and vitamins

[Reactions]
  Nicotinate D-ribonucleotide <=> Deamino-NAD+. ATP + Nicotinate D-ribonucleotide <=> Diphosphate + Deamino-NAD+ (R03005, EC 2.7.7.1, 2.7.7.18). Catalysed by nicotinamide mononucleotide adenylyltransferase: Nmnat (101746962).
  Deamino-NAD+ => NAD+. ATP + Deamino-NAD+ + L-Glutamine + H2O <=> AMP + Diphosphate + NAD+ + L-Glutamate (R00257, EC 6.3.5.1). Catalysed by NAD+ synthase (glutamine-hydrolysing): Nadsyn (101735515).
  Nicotinate D-ribonucleotide <=> Nicotinate. Nicotinate D-ribonucleotide + Diphosphate + ADP + Orthophosphate <=> Nicotinate + 5-Phospho-alpha-D-ribose 1-diphosphate + ATP + H2O + H+ (R01724, EC 6.3.4.21). Catalysed by nicotinate phosphoribosyltransferase: Naprt (101738135).
  Nicotinate D-ribonucleotide => Nicotinate D-ribonucleoside. Nicotinate D-ribonucleotide + H2O <=> Nicotinate D-ribonucleoside + Orthophosphate (R03346, EC 3.1.3.5). Catalysed by 5'-nucleotidase: 101741806, Nt5b (101744387).
  Nicotinate D-ribonucleoside <=> Nicotinate. Nicotinate D-ribonucleoside + Orthophosphate <=> Nicotinate + alpha-D-Ribose 1-phosphate + H+ (R02295, EC 2.4.2.1). Catalysed by purine-nucleoside phosphorylase: 101736818.
  Nicotinate D-ribonucleoside => Nicotinate D-ribonucleotide. Nicotinate D-ribonucleotide + ADP <=> Nicotinate D-ribonucleoside + ATP (R03347, EC 2.7.1.173). Catalysed by nicotinamide/nicotinate riboside kinase: 101743672.
  NAD+ => Nicotinamide. NAD+ + H2O <=> Nicotinamide + ADP-ribose (R00102, EC 3.2.2.6). Catalysed by NAD(+) hydrolase SARM1: Sarm (101740556).
  Nicotinamide D-ribonucleotide <=> NAD+. ATP + Nicotinamide D-ribonucleotide <=> Diphosphate + NAD+ (R00137, EC 2.7.7.1, 2.7.7.18). Catalysed by nicotinamide mononucleotide adenylyltransferase: Nmnat.
  NAD+ => NADP+. ATP + NAD+ <=> ADP + NADP+ (R00104, EC 2.7.1.23). Catalysed by NAD+ kinase: 101739592, Nadk2 (101746269).
  NAD+ => Nicotinamide. NAD+ + Histone N6-acetyl-L-lysine + H2O <=> Nicotinamide + Histone-L-lysine + O-Acetyl-ADP-ribose + H+ (R10633, EC 2.3.1.286). Catalysed by NAD-dependent protein deacetylase sirtuin 2: Sirt2 (692483); NAD-dependent protein deacetylase/lipoamidase sirtuin 4: Sirt4 (101742457); NAD-dependent protein deacetylase sirtuin 5: 101741654; NAD-dependent protein deacetylase sirtuin 6: Sirt6 (101745097); NAD-dependent protein deacetylase sirtuin 7: Sirt7 (101745061).
  NAD+ => Nicotinamide. NAD+ + Protein N6-acetyl-L-lysine + H2O <=> Nicotinamide + Protein lysine + O-Acetyl-ADP-ribose + H+ (R10634, EC 2.3.1.286). Catalysed by NAD-dependent protein deacetylase sirtuin 2: Sirt2; NAD-dependent protein deacetylase/lipoamidase sirtuin 4: Sirt4; NAD-dependent protein deacetylase sirtuin 5: 101741654; NAD-dependent protein deacetylase sirtuin 6: Sirt6; NAD-dependent protein deacetylase sirtuin 7: Sirt7.
  NAD+ <=> NADP+. NADPH + NAD+ + H+ <=> NADP+ + NADH + H+ (R13176, EC 7.1.1.1). Catalysed by proton-translocating NAD(P)+ transhydrogenase: 101746518.
  Nicotinamide D-ribonucleotide => Nicotinamide-beta-riboside. Nicotinamide D-ribonucleotide + H2O <=> Nicotinamide-beta-riboside + Orthophosphate (R02323, EC 3.1.3.5). Catalysed by 5'-nucleotidase: 101741806, Nt5b.
  Nicotinamide-beta-riboside <=> Nicotinamide. Nicotinamide-beta-riboside + Orthophosphate <=> Nicotinamide + alpha-D-Ribose 1-phosphate (R02294, EC 2.4.2.1). Catalysed by purine-nucleoside phosphorylase: 101736818.
  Nicotinamide-beta-riboside => Nicotinamide D-ribonucleotide. ATP + Nicotinamide-beta-riboside <=> ADP + Nicotinamide D-ribonucleotide (R02324, EC 2.7.1.22). Catalysed by nicotinamide/nicotinate riboside kinase: 101743672.
